One subsystem of AGORA2 Dorea formicigenerans ERR2221255, a genome-scale metabolic model of Dorea formicigenerans ERR2221255, version 2.01: 8 reactions and 2 genes.

- chorismate + L-glutamine → anthranilate + L-glutamate + H+ + Pyruvate in the cytosol. anthranilate synthase (EC 4.1.3.27), encoded by unknown gene and ERR2221255.contigs.RAST.CDS.1995.
- anthranilate + 5-Phospho-alpha-D-ribose 1-diphosphate → Diphosphate + N-(5-Phospho-D-ribosyl)anthranilate in the cytosol. anthranilate phosphoribosyltransferase (EC 2.4.2.18), no gene assigned.
- N-(5-Phospho-D-ribosyl)anthranilate ⇌ 1-(2-Carboxyphenylamino)-1-deoxy-D-ribulose 5-phosphate in the cytosol. phosphoribosylanthranilate isomerase (EC 5.3.1.24), no gene assigned.
- 1-(2-Carboxyphenylamino)-1-deoxy-D-ribulose 5-phosphate + H+ → C-(3-Indolyl)-glycerol 3-phosphate + CO2 + H2O in the cytosol. indole-3-glycerol-phosphate synthase (EC 4.1.1.48), no gene assigned.
- C-(3-Indolyl)-glycerol 3-phosphate + L-serine → Glyceraldehyde 3-phosphate + H2O + L-tryptophan in the cytosol. tryptophan synthase (indoleglycerol phosphate) (EC 4.2.1.20), encoded by unknown gene and ERR2221255.contigs.RAST.CDS.1996.
- C-(3-Indolyl)-glycerol 3-phosphate ⇌ Glyceraldehyde 3-phosphate + Indole in the cytosol. (1S,2R)-1-C-(indol-3-yl)glycerol 3-phosphate (EC 4.2.1.20), encoded by ERR2221255.contigs.RAST.CDS.1996 and unknown gene.
- Indole + L-serine → H2O + L-tryptophan in the cytosol. tryptophan synthase (indole) (EC 4.2.1.122, 4.2.1.20), encoded by ERR2221255.contigs.RAST.CDS.1996 and unknown gene.
- chorismate + Ammonium → anthranilate + H2O + H+ + Pyruvate in the cytosol. anthranilate synthase 2 (EC 4.1.3.27), encoded by unknown gene and ERR2221255.contigs.RAST.CDS.1995.

Subsystem: Tryptophan metabolism